# Fatty acid biosynthesis - Acuticoccus sp. I52.16.1
KEGG pathway acut00061
Organism: Acuticoccus sp. I52.16.1 (Prokaryotes > Bacteria > Alphaproteobacteria > Acuticoccus)
Derived from the reference map by orthology, which does not show that the pathway is active here.
Class: Metabolism > Lipid metabolism

[Fatty acid biosynthesis, elongation (module M00083, complete in this genome)]
Step 1: Acetyl-[acyl-carrier protein] + Malonyl-[acyl-carrier protein] => Acetoacetyl-[acp]. Acetyl-[acyl-carrier protein] + Malonyl-[acyl-carrier protein] <=> Acetoacetyl-[acp] + CO2 + Acyl-carrier protein (R04355, EC 2.3.1.179, 2.3.1.41). Catalysed by 3-oxoacyl-[acyl-carrier-protein] synthase I: fabB (MRB58_16245); 3-oxoacyl-[acyl-carrier-protein] synthase II: fabF (MRB58_18895).
Step 2: Acetoacetyl-[acp] <=> (3R)-3-Hydroxybutanoyl-[acyl-carrier protein]. (3R)-3-Hydroxybutanoyl-[acyl-carrier protein] + NADP+ <=> Acetoacetyl-[acp] + NADPH + H+ (R04533, EC 1.1.1.100). Catalysed by 3-oxoacyl-[acyl-carrier protein] reductase: MRB58_00790, MRB58_01420, MRB58_02230, MRB58_03520, MRB58_03930, MRB58_09225, MRB58_11740, MRB58_12295, MRB58_13305, MRB58_17140, MRB58_17755, fabG (MRB58_18885), MRB58_19250, MRB58_21415.
Step 3: (3R)-3-Hydroxybutanoyl-[acyl-carrier protein] <=> But-2-enoyl-[acyl-carrier protein]. (3R)-3-Hydroxybutanoyl-[acyl-carrier protein] <=> But-2-enoyl-[acyl-carrier protein] + H2O (R04428, EC 4.2.1.59). Catalysed by 3-hydroxyacyl-[acyl-carrier protein] dehydratase / trans-2-decenoyl-[acyl-carrier protein] isomerase: fabA (MRB58_16240); 3-hydroxyacyl-[acyl-carrier-protein] dehydratase: fabZ (MRB58_00915).
Step 4: But-2-enoyl-[acyl-carrier protein] <=> Butyryl-[acp]. Butyryl-[acp] + NAD+ <=> But-2-enoyl-[acyl-carrier protein] + NADH + H+ (R04429, EC 1.3.1.9). Catalysed by enoyl-[acyl-carrier protein] reductase I: fabI (MRB58_14305), fabI (MRB58_16250). Alternatively: Butyryl-[acp] + NADP+ <=> But-2-enoyl-[acyl-carrier protein] + NADPH + H+ (R04430, EC 1.3.1.10). Catalysed by enoyl-[acyl-carrier protein] reductase I: fabI.
Step 5: Butyryl-[acp] + Malonyl-[acyl-carrier protein] => 3-Oxohexanoyl-[acp]. Butyryl-[acp] + Malonyl-[acyl-carrier protein] <=> 3-Oxohexanoyl-[acp] + CO2 + Acyl-carrier protein (R04952, EC 2.3.1.179, 2.3.1.41). Catalysed by 3-oxoacyl-[acyl-carrier-protein] synthase I: fabB; 3-oxoacyl-[acyl-carrier-protein] synthase II: fabF.
Step 6: 3-Oxohexanoyl-[acp] <=> (3R)-3-Hydroxyhexanoyl-[acyl-carrier protein]. (3R)-3-Hydroxyhexanoyl-[acyl-carrier protein] + NADP+ <=> 3-Oxohexanoyl-[acp] + NADPH + H+ (R04953, EC 1.1.1.100). Catalysed by 3-oxoacyl-[acyl-carrier protein] reductase: MRB58_00790, MRB58_01420, MRB58_02230, MRB58_03520, MRB58_03930, MRB58_09225, MRB58_11740, MRB58_12295, MRB58_13305, MRB58_17140, MRB58_17755, fabG, MRB58_19250, MRB58_21415.
Step 7: (3R)-3-Hydroxyhexanoyl-[acyl-carrier protein] <=> trans-Hex-2-enoyl-[acp]. (3R)-3-Hydroxyhexanoyl-[acyl-carrier protein] <=> trans-Hex-2-enoyl-[acp] + H2O (R04954, EC 4.2.1.59). Catalysed by 3-hydroxyacyl-[acyl-carrier protein] dehydratase / trans-2-decenoyl-[acyl-carrier protein] isomerase: fabA; 3-hydroxyacyl-[acyl-carrier-protein] dehydratase: fabZ.
Step 8: trans-Hex-2-enoyl-[acp] <=> Hexanoyl-[acp]. Hexanoyl-[acp] + NAD+ <=> trans-Hex-2-enoyl-[acp] + NADH + H+ (R04955, EC 1.3.1.9). Catalysed by enoyl-[acyl-carrier protein] reductase I: fabI. Alternatively: Hexanoyl-[acp] + NADP+ <=> trans-Hex-2-enoyl-[acp] + NADPH + H+ (R04956, EC 1.3.1.10). Catalysed by enoyl-[acyl-carrier protein] reductase I: fabI.
Step 9: Hexanoyl-[acp] + Malonyl-[acyl-carrier protein] => 3-Oxooctanoyl-[acp]. Hexanoyl-[acp] + Malonyl-[acyl-carrier protein] <=> 3-Oxooctanoyl-[acp] + CO2 + Acyl-carrier protein (R04957, EC 2.3.1.179, 2.3.1.41). Catalysed by 3-oxoacyl-[acyl-carrier-protein] synthase I: fabB; 3-oxoacyl-[acyl-carrier-protein] synthase II: fabF.
Step 10: 3-Oxooctanoyl-[acp] <=> (3R)-3-Hydroxyoctanoyl-[acyl-carrier protein]. (3R)-3-Hydroxyoctanoyl-[acyl-carrier protein] + NADP+ <=> 3-Oxooctanoyl-[acp] + NADPH + H+ (R04536, EC 1.1.1.100). Catalysed by 3-oxoacyl-[acyl-carrier protein] reductase: MRB58_00790, MRB58_01420, MRB58_02230, MRB58_03520, MRB58_03930, MRB58_09225, MRB58_11740, MRB58_12295, MRB58_13305, MRB58_17140, MRB58_17755, fabG, MRB58_19250, MRB58_21415.
Step 11: (3R)-3-Hydroxyoctanoyl-[acyl-carrier protein] <=> trans-Oct-2-enoyl-[acp]. (3R)-3-Hydroxyoctanoyl-[acyl-carrier protein] <=> trans-Oct-2-enoyl-[acp] + H2O (R04537, EC 4.2.1.59). Catalysed by 3-hydroxyacyl-[acyl-carrier protein] dehydratase / trans-2-decenoyl-[acyl-carrier protein] isomerase: fabA; 3-hydroxyacyl-[acyl-carrier-protein] dehydratase: fabZ.
Step 12: trans-Oct-2-enoyl-[acp] <=> Octanoyl-[acp]. Octanoyl-[acp] + NAD+ <=> trans-Oct-2-enoyl-[acp] + NADH + H+ (R04958, EC 1.3.1.9). Catalysed by enoyl-[acyl-carrier protein] reductase I: fabI. Alternatively: Octanoyl-[acp] + NADP+ <=> trans-Oct-2-enoyl-[acp] + NADPH + H+ (R04959, EC 1.3.1.10). Catalysed by enoyl-[acyl-carrier protein] reductase I: fabI.
Step 13: Octanoyl-[acp] + Malonyl-[acyl-carrier protein] => 3-Oxodecanoyl-[acp]. Octanoyl-[acp] + Malonyl-[acyl-carrier protein] <=> 3-Oxodecanoyl-[acp] + CO2 + Acyl-carrier protein (R04960, EC 2.3.1.179, 2.3.1.41). Catalysed by 3-oxoacyl-[acyl-carrier-protein] synthase I: fabB; 3-oxoacyl-[acyl-carrier-protein] synthase II: fabF.
Step 14: 3-Oxodecanoyl-[acp] <=> (3R)-3-Hydroxydecanoyl-[acyl-carrier protein]. (3R)-3-Hydroxydecanoyl-[acyl-carrier protein] + NADP+ <=> 3-Oxodecanoyl-[acp] + NADPH (R04534, EC 1.1.1.100). Catalysed by 3-oxoacyl-[acyl-carrier protein] reductase: MRB58_00790, MRB58_01420, MRB58_02230, MRB58_03520, MRB58_03930, MRB58_09225, MRB58_11740, MRB58_12295, MRB58_13305, MRB58_17140, MRB58_17755, fabG, MRB58_19250, MRB58_21415.
Step 15: (3R)-3-Hydroxydecanoyl-[acyl-carrier protein] <=> trans-Dec-2-enoyl-[acp]. (3R)-3-Hydroxydecanoyl-[acyl-carrier protein] <=> trans-Dec-2-enoyl-[acp] + H2O (R04535, EC 4.2.1.59). Catalysed by 3-hydroxyacyl-[acyl-carrier protein] dehydratase / trans-2-decenoyl-[acyl-carrier protein] isomerase: fabA; 3-hydroxyacyl-[acyl-carrier-protein] dehydratase: fabZ.
Step 16: trans-Dec-2-enoyl-[acp] <=> Decanoyl-[acp]. Decanoyl-[acp] + NAD+ <=> trans-Dec-2-enoyl-[acp] + NADH + H+ (R04961, EC 1.3.1.9). Catalysed by enoyl-[acyl-carrier protein] reductase I: fabI. Alternatively: Decanoyl-[acp] + NADP+ <=> trans-Dec-2-enoyl-[acp] + NADPH + H+ (R04962, EC 1.3.1.10). Catalysed by enoyl-[acyl-carrier protein] reductase I: fabI.
Step 17: Decanoyl-[acp] + Malonyl-[acyl-carrier protein] => 3-Oxododecanoyl-[acp]. Decanoyl-[acp] + Malonyl-[acyl-carrier protein] <=> 3-Oxododecanoyl-[acp] + CO2 + Acyl-carrier protein (R04963, EC 2.3.1.179, 2.3.1.41). Catalysed by 3-oxoacyl-[acyl-carrier-protein] synthase I: fabB; 3-oxoacyl-[acyl-carrier-protein] synthase II: fabF.
Step 18: 3-Oxododecanoyl-[acp] <=> (3R)-3-Hydroxydodecanoyl-[acyl-carrier protein]. (3R)-3-Hydroxydodecanoyl-[acyl-carrier protein] + NADP+ <=> 3-Oxododecanoyl-[acp] + NADPH + H+ (R04964, EC 1.1.1.100). Catalysed by 3-oxoacyl-[acyl-carrier protein] reductase: MRB58_00790, MRB58_01420, MRB58_02230, MRB58_03520, MRB58_03930, MRB58_09225, MRB58_11740, MRB58_12295, MRB58_13305, MRB58_17140, MRB58_17755, fabG, MRB58_19250, MRB58_21415.
Step 19: (3R)-3-Hydroxydodecanoyl-[acyl-carrier protein] <=> trans-Dodec-2-enoyl-[acp]. (3R)-3-Hydroxydodecanoyl-[acyl-carrier protein] <=> trans-Dodec-2-enoyl-[acp] + H2O (R04965, EC 4.2.1.59). Catalysed by 3-hydroxyacyl-[acyl-carrier protein] dehydratase / trans-2-decenoyl-[acyl-carrier protein] isomerase: fabA; 3-hydroxyacyl-[acyl-carrier-protein] dehydratase: fabZ.
Step 20: trans-Dodec-2-enoyl-[acp] <=> Dodecanoyl-[acyl-carrier protein]. Dodecanoyl-[acyl-carrier protein] + NAD+ <=> trans-Dodec-2-enoyl-[acp] + NADH + H+ (R04724, EC 1.3.1.9). Catalysed by enoyl-[acyl-carrier protein] reductase I: fabI. Alternatively: Dodecanoyl-[acyl-carrier protein] + NADP+ <=> trans-Dodec-2-enoyl-[acp] + NADPH + H+ (R04725, EC 1.3.1.10). Catalysed by enoyl-[acyl-carrier protein] reductase I: fabI.
Step 21: Dodecanoyl-[acyl-carrier protein] + Malonyl-[acyl-carrier protein] => 3-Oxotetradecanoyl-[acp]. Dodecanoyl-[acyl-carrier protein] + Malonyl-[acyl-carrier protein] <=> 3-Oxotetradecanoyl-[acp] + CO2 + Acyl-carrier protein (R04726, EC 2.3.1.179, 2.3.1.41). Catalysed by 3-oxoacyl-[acyl-carrier-protein] synthase I: fabB; 3-oxoacyl-[acyl-carrier-protein] synthase II: fabF.
Step 22: 3-Oxotetradecanoyl-[acp] <=> (3R)-3-Hydroxytetradecanoyl-[acyl-carrier protein]. (3R)-3-Hydroxytetradecanoyl-[acyl-carrier protein] + NADP+ <=> 3-Oxotetradecanoyl-[acp] + NADPH + H+ (R04566, EC 1.1.1.100). Catalysed by 3-oxoacyl-[acyl-carrier protein] reductase: MRB58_00790, MRB58_01420, MRB58_02230, MRB58_03520, MRB58_03930, MRB58_09225, MRB58_11740, MRB58_12295, MRB58_13305, MRB58_17140, MRB58_17755, fabG, MRB58_19250, MRB58_21415.
Step 23: (3R)-3-Hydroxytetradecanoyl-[acyl-carrier protein] <=> trans-Tetradec-2-enoyl-[acp]. (3R)-3-Hydroxytetradecanoyl-[acyl-carrier protein] <=> trans-Tetradec-2-enoyl-[acp] + H2O (R04568, EC 4.2.1.59). Catalysed by 3-hydroxyacyl-[acyl-carrier protein] dehydratase / trans-2-decenoyl-[acyl-carrier protein] isomerase: fabA; 3-hydroxyacyl-[acyl-carrier-protein] dehydratase: fabZ.
Step 24: trans-Tetradec-2-enoyl-[acp] <=> Tetradecanoyl-[acp]. Tetradecanoyl-[acp] + NAD+ <=> trans-Tetradec-2-enoyl-[acp] + NADH + H+ (R04966, EC 1.3.1.9). Catalysed by enoyl-[acyl-carrier protein] reductase I: fabI. Alternatively: Tetradecanoyl-[acp] + NADP+ <=> trans-Tetradec-2-enoyl-[acp] + NADPH + H+ (R04967, EC 1.3.1.10). Catalysed by enoyl-[acyl-carrier protein] reductase I: fabI.
Step 25: Tetradecanoyl-[acp] + Malonyl-[acyl-carrier protein] => 3-Oxohexadecanoyl-[acp]. Tetradecanoyl-[acp] + Malonyl-[acyl-carrier protein] <=> 3-Oxohexadecanoyl-[acp] + CO2 + Acyl-carrier protein (R04968, EC 2.3.1.179, 2.3.1.41). Catalysed by 3-oxoacyl-[acyl-carrier-protein] synthase I: fabB; 3-oxoacyl-[acyl-carrier-protein] synthase II: fabF.
Step 26: 3-Oxohexadecanoyl-[acp] <=> (3R)-3-Hydroxypalmitoyl-[acyl-carrier protein]. (3R)-3-Hydroxypalmitoyl-[acyl-carrier protein] + NADP+ <=> 3-Oxohexadecanoyl-[acp] + NADPH + H+ (R04543, EC 1.1.1.100). Catalysed by 3-oxoacyl-[acyl-carrier protein] reductase: MRB58_00790, MRB58_01420, MRB58_02230, MRB58_03520, MRB58_03930, MRB58_09225, MRB58_11740, MRB58_12295, MRB58_13305, MRB58_17140, MRB58_17755, fabG, MRB58_19250, MRB58_21415.
Step 27: (3R)-3-Hydroxypalmitoyl-[acyl-carrier protein] <=> trans-Hexadec-2-enoyl-[acp]. (3R)-3-Hydroxypalmitoyl-[acyl-carrier protein] <=> trans-Hexadec-2-enoyl-[acp] + H2O (R04544, EC 4.2.1.59). Catalysed by 3-hydroxyacyl-[acyl-carrier protein] dehydratase / trans-2-decenoyl-[acyl-carrier protein] isomerase: fabA; 3-hydroxyacyl-[acyl-carrier-protein] dehydratase: fabZ.
Step 28: trans-Hexadec-2-enoyl-[acp] <=> Hexadecanoyl-[acp]. Hexadecanoyl-[acp] + NAD+ <=> trans-Hexadec-2-enoyl-[acp] + NADH + H+ (R04969, EC 1.3.1.9). Catalysed by enoyl-[acyl-carrier protein] reductase I: fabI. Alternatively: Hexadecanoyl-[acp] + NADP+ <=> trans-Hexadec-2-enoyl-[acp] + NADPH + H+ (R04970, EC 1.3.1.10). Catalysed by enoyl-[acyl-carrier protein] reductase I: fabI.

[Fatty acid biosynthesis, initiation (module M00082, complete in this genome)]
Step 1: Acetyl-CoA <=> Malonyl-CoA. ATP + Acetyl-CoA + HCO3- <=> ADP + Orthophosphate + Malonyl-CoA (R00742, EC 6.4.1.2). Catalysed by acetyl-CoA carboxylase, biotin carboxylase subunit: MRB58_04555, accC (MRB58_14475); acetyl-CoA carboxylase carboxyl transferase subunit alpha: MRB58_17580; acetyl-CoA carboxylase carboxyl transferase subunit beta: accD (MRB58_16285); acetyl-CoA carboxylase biotin carboxyl carrier protein: MRB58_04550, accB (MRB58_14480).
Step 2: Malonyl-CoA => Malonyl-[acyl-carrier protein]. Malonyl-CoA + Acyl-carrier protein <=> CoA + Malonyl-[acyl-carrier protein] (R01626, EC 2.3.1.39). Catalysed by [acyl-carrier-protein] S-malonyltransferase: MRB58_17750, fabD (MRB58_18880).
Step 3: From the substrate of step 1: Acetyl-CoA => Acetyl-[acyl-carrier protein]. Reaction R01624. No gene is listed for this step.
Step 4: Acetyl-[acyl-carrier protein] + Malonyl-[acyl-carrier protein] => Acetoacetyl-[acp]. Reaction R04355 (fabB, fabF), as in step 1 of module M00083.
  Alternative to steps 3-4: Acetyl-CoA + Malonyl-[acyl-carrier protein] => Acetoacetyl-[acp]. Acetyl-CoA + Malonyl-[acyl-carrier protein] <=> Acetoacetyl-[acp] + CoA + CO2 (R10707, EC 2.3.1.180). Catalysed by 3-oxoacyl-[acyl-carrier-protein] synthase III: MRB58_17990.

[Further reactions]
  Hexadecanoic acid => Palmitoyl-CoA. ATP + Hexadecanoic acid + CoA <=> AMP + Palmitoyl-CoA + Diphosphate (R01280, EC 6.2.1.3). Catalysed by long-chain-fatty-acid---CoA ligase: MRB58_00610, MRB58_15140, MRB58_21260.
  Acyl-[acyl-carrier protein] + Malonyl-[acyl-carrier protein] => 3-Oxoacyl-[acyl-carrier protein]. Acyl-[acyl-carrier protein] + Malonyl-[acyl-carrier protein] <=> 3-Oxoacyl-[acyl-carrier protein] + CO2 + Acyl-carrier protein (R02768, EC 2.3.1.179, 2.3.1.41). Catalysed by 3-oxoacyl-[acyl-carrier-protein] synthase I: fabB; 3-oxoacyl-[acyl-carrier-protein] synthase II: fabF.
  3-Oxoacyl-[acyl-carrier protein] <=> (3R)-3-Hydroxyacyl-[acyl-carrier protein]. (3R)-3-Hydroxyacyl-[acyl-carrier protein] + NADP+ <=> 3-Oxoacyl-[acyl-carrier protein] + NADPH + H+ (R02767, EC 1.1.1.100). Catalysed by 3-oxoacyl-[acyl-carrier protein] reductase: MRB58_00790, MRB58_01420, MRB58_02230, MRB58_03520, MRB58_03930, MRB58_09225, MRB58_11740, MRB58_12295, MRB58_13305, MRB58_17140, MRB58_17755, fabG, MRB58_19250, MRB58_21415.
  (3R)-3-Hydroxyacyl-[acyl-carrier protein] <=> trans-2,3-Dehydroacyl-[acyl-carrier protein]. (3R)-3-Hydroxyacyl-[acyl-carrier protein] <=> trans-2,3-Dehydroacyl-[acyl-carrier protein] + H2O (R10208, EC 4.2.1.59). Catalysed by 3-hydroxyacyl-[acyl-carrier protein] dehydratase / trans-2-decenoyl-[acyl-carrier protein] isomerase: fabA; 3-hydroxyacyl-[acyl-carrier-protein] dehydratase: fabZ.
  trans-2,3-Dehydroacyl-[acyl-carrier protein] <=> Acyl-[acyl-carrier protein]. Acyl-[acyl-carrier protein] + NAD+ <=> trans-2,3-Dehydroacyl-[acyl-carrier protein] + NADH + H+ (R01403, EC 1.3.1.9). Catalysed by enoyl-[acyl-carrier protein] reductase I: fabI.
  trans-2,3-Dehydroacyl-[acyl-carrier protein] <=> Acyl-[acyl-carrier protein]. Acyl-[acyl-carrier protein] + NADP+ <=> trans-2,3-Dehydroacyl-[acyl-carrier protein] + NADPH + H+ (R01404, EC 1.3.1.10). Catalysed by enoyl-[acyl-carrier protein] reductase I: fabI.
  Hexadecanoyl-[acp] + Malonyl-[acyl-carrier protein] => 3-Oxostearoyl-[acp]. Hexadecanoyl-[acp] + Malonyl-[acyl-carrier protein] <=> 3-Oxostearoyl-[acp] + Acyl-carrier protein + CO2 (R07762, EC 2.3.1.179, 2.3.1.41). Catalysed by 3-oxoacyl-[acyl-carrier-protein] synthase I: fabB; 3-oxoacyl-[acyl-carrier-protein] synthase II: fabF.
  3-Oxostearoyl-[acp] <=> (3R)-3-Hydroxyoctadecanoyl-[acyl-carrier protein]. 3-Oxostearoyl-[acp] + NADPH + H+ <=> (3R)-3-Hydroxyoctadecanoyl-[acyl-carrier protein] + NADP+ (R07763, EC 1.1.1.100). Catalysed by 3-oxoacyl-[acyl-carrier protein] reductase: MRB58_00790, MRB58_01420, MRB58_02230, MRB58_03520, MRB58_03930, MRB58_09225, MRB58_11740, MRB58_12295, MRB58_13305, MRB58_17140, MRB58_17755, fabG, MRB58_19250, MRB58_21415.
  (3R)-3-Hydroxyoctadecanoyl-[acyl-carrier protein] <=> (2E)-Octadecenoyl-[acp]. (3R)-3-Hydroxyoctadecanoyl-[acyl-carrier protein] <=> (2E)-Octadecenoyl-[acp] + H2O (R07764, EC 2.3.1.-, 4.2.1.-). Catalysed by 3-hydroxyacyl-[acyl-carrier-protein] dehydratase: fabZ.
  (2E)-Octadecenoyl-[acp] <=> Octadecanoyl-[acyl-carrier protein]. (2E)-Octadecenoyl-[acp] + NADH + H+ <=> Octadecanoyl-[acyl-carrier protein] + NAD+ (R07765, EC 1.3.1.9). Catalysed by enoyl-[acyl-carrier protein] reductase I: fabI.
  trans-Dec-2-enoyl-[acp] <=> cis-Dec-3-enoyl-[acp] (R07639, EC 5.3.3.14). Catalysed by 3-hydroxyacyl-[acyl-carrier protein] dehydratase / trans-2-decenoyl-[acyl-carrier protein] isomerase: fabA.
  Long-chain fatty acid => Long-chain acyl-CoA. ATP + Long-chain fatty acid + CoA <=> AMP + Diphosphate + Long-chain acyl-CoA (R00390, EC 6.2.1.3). Catalysed by long-chain-fatty-acid---CoA ligase: MRB58_00610, MRB58_15140, MRB58_21260.

[Compounds on the reference map, across all species]
Acetyl-CoA; Malonyl-CoA; Palmitoyl-CoA; Acyl-[acyl-carrier protein]; Acyl-carrier protein; Hexadecanoic acid; Malonate; Long-chain fatty acid; 3-Oxoacyl-[acyl-carrier protein]; trans-2,3-Dehydroacyl-[acyl-carrier protein]; (9Z)-Octadecenoic acid; Oleoyl-[acyl-carrier protein]; Malonyl-[acyl-carrier protein]; (3R)-3-Hydroxyacyl-[acyl-carrier protein]; Octadecanoic acid; Decanoic acid; Dodecanoic acid; Long-chain acyl-CoA; Acetyl-[acyl-carrier protein]; Octadecanoyl-[acyl-carrier protein]; cis-Dec-3-enoyl-[acp]; But-2-enoyl-[acyl-carrier protein]; (3R)-3-Hydroxybutanoyl-[acyl-carrier protein]; (3R)-3-Hydroxydecanoyl-[acyl-carrier protein]; (3R)-3-Hydroxyoctanoyl-[acyl-carrier protein]; (3R)-3-Hydroxypalmitoyl-[acyl-carrier protein]; (3R)-3-Hydroxytetradecanoyl-[acyl-carrier protein]; Dodecanoyl-[acyl-carrier protein]; Acetoacetyl-[acp]; Butyryl-[acp]; 3-Oxohexanoyl-[acp]; (3R)-3-Hydroxyhexanoyl-[acyl-carrier protein]; trans-Hex-2-enoyl-[acp]; Hexanoyl-[acp]; 3-Oxooctanoyl-[acp]; trans-Oct-2-enoyl-[acp]; Octanoyl-[acp]; 3-Oxodecanoyl-[acp]; trans-Dec-2-enoyl-[acp]; Decanoyl-[acp]; 3-Oxododecanoyl-[acp]; (3R)-3-Hydroxydodecanoyl-[acyl-carrier protein]; trans-Dodec-2-enoyl-[acp]; 3-Oxotetradecanoyl-[acp]; trans-Tetradec-2-enoyl-[acp]; Tetradecanoyl-[acp]; 3-Oxohexadecanoyl-[acp]; trans-Hexadec-2-enoyl-[acp]; Hexadecanoyl-[acp]; Octanoic acid; Tetradecanoic acid; (9Z)-Hexadecenoic acid; 3-Oxostearoyl-[acp]; (3R)-3-Hydroxyoctadecanoyl-[acyl-carrier protein]; (2E)-Octadecenoyl-[acp]; Hexadecenoyl-[acyl-carrier protein]; Long-chain acyl-[acyl-carrier protein]; n-7 Unsaturated acyl-[acyl-carrier protein]

[Modules complete in this genome]
  beta-Oxidation, acyl-CoA synthesis (M00086)
  Fatty acid biosynthesis, initiation (M00082)
  Fatty acid biosynthesis, elongation (M00083)

[Related pathways]
  Citrate cycle (TCA cycle); Fatty acid degradation; Mycolic acid biosynthesis; beta-Alanine metabolism; Glycerolipid metabolism; Glycerophospholipid metabolism; Pyruvate metabolism; Lipoic acid metabolism
